MapMan bin: Carbohydrate metabolism > sucrose metabolism > translocation > sucrose transporter
Species: Lonicera japonica
Database: MapMan bin assignment (PLAZA 5.0)
Identifier: 3.1.3.1
Parent bin: Carbohydrate metabolism > sucrose metabolism > translocation

Genes assigned to this bin (1):
- Lj6C792G1
